Clusters of the STRING functional association network
Organism: Nitrosopumilus piranensis

Multicopper oxidase, and Blue (type 1) copper domain: AJM91599.1, AJM91605.1, AJM91606.1, speE, AJM91622.1, AJM91746.1, AJM92030.1, nirK, AJM92472.1, AJM93297.1, AJM93309.1
Multicopper oxidase, and PEFG-CTERM domain: AJM91622.1, AJM91746.1, AJM92030.1, nirK, AJM93297.1
Structural molecule activity: rpl, rps6e, rps19e, rpl44e, rpl7ae, rps28e, rpl24e, rps, rps-2, rps-3, AJM91968.1, rps-4, rps-5, AJM92071.1, rps-6, AJM92460.1, AJM92467.1, rpl3p, rpl-2, rpl23p, rps-7, rpl22p, rps-8, rpl29p, rps17p, rpl-3, rpl24p, rps4e, rpl-4, AJM92637.1, rps-9, rpl-5, fusA, AJM92953.1, eif5a, rpl10e, rpl37ae, rpl18e, rpl-6, AJM93147.1, rpl15p, rpl30p, rps-10, rpl18p, AJM93186.1, rpl19e, rpl-7, rpl-8, rplP, rpl-9, rpl21e, AJM93306.1, rps-11, rps-12, rps3ae
Mixed, incl. DTXR-type HTH domain, and Nitrite reductase, copper-type: AJM91610.1, AJM91611.1, AJM91612.1, AJM91613.1, AJM91614.1
Mixed, incl. FecR protein: AJM91949.1, AJM91950.1, AJM91951.1, AJM92166.1, AJM92167.1
Mixed, incl. Hemerythrin-like, and Methyltransferase domain 25: AJM91500.1, AJM91501.1, AJM91756.1, AJM91757.1, AJM91759.1, AJM93113.1, AJM93114.1
Structural molecule activity: rpl, rps6e, rps19e, rpl7ae, rps28e, rpl24e, rps, rps-2, rps-3, AJM91968.1, rps-4, rps-5, AJM92071.1, rps-6, AJM92460.1, rpl23p, rps-7, rpl22p, rps-8, rpl29p, rps17p, rpl-3, rpl24p, rps4e, rpl-4, AJM92637.1, rps-9, rpl-5, fusA, AJM92953.1, rpl10e, rpl18e, rpl-6, AJM93147.1, rpl15p, rpl30p, rps-10, rpl18p, AJM93186.1, rpl19e, rpl-7, rpl-8, rplP, rpl-9, rpl21e, AJM93306.1, rps-11, rps-12, rps3ae
Ribosome: rps6e, rps19e, rpl7ae, rps28e, rpl24e, rps-2, rps-3, AJM91968.1, rps-4, AJM92071.1, AJM92460.1, rpl22p, rpl29p, rpl-3, rps4e, AJM92953.1, rpl18e, rpl-6, rpl30p, rpl18p, AJM93186.1, rpl19e, rplP, rpl-9, rpl21e, AJM93306.1, rps-12, rps3ae
Mixed, incl. TPR repeat, and Glycosyltransferase 2-like: AJM91319.1, AJM91651.1, AJM91702.1, AJM91704.1, AJM91705.1, AJM91967.1, AJM92353.1, AJM92354.1, AJM92355.1, AJM92374.1, AJM92712.1, AJM92713.1, AJM92714.1, AJM92715.1, AJM92716.1, AJM92793.1, AJM92871.1, AJM92872.1, AJM92873.1, AJM92874.1, AJM92911.1, AJM92912.1, AJM92913.1, AJM92914.1, AJM93134.1, AJM93243.1, AJM93244.1
TPR repeat, and Aromatic amino acid family biosynthetic process, prephenate pathway: AJM91319.1, AJM91651.1, AJM91702.1, AJM91704.1, AJM91705.1, AJM91967.1, AJM92374.1, AJM92712.1, AJM92713.1, AJM92714.1, AJM92715.1, AJM92716.1, AJM92793.1, AJM93134.1, AJM93243.1, AJM93244.1
Ribosome: rpl24e, AJM91968.1, rps-4, rpl22p, rpl29p, rpl-3, rpl18e, rpl-6, rpl30p, rpl18p, AJM93186.1, rpl19e, rplP, rpl-9, rpl21e
Tetratricopeptide repeats, and DnaJ domain: AJM91319.1, AJM91651.1, AJM91967.1, AJM92374.1, AJM92712.1, AJM92713.1, AJM92714.1, AJM92715.1, AJM92716.1, AJM92793.1, AJM93134.1
Tetratricopeptide repeats: AJM91319.1, AJM91651.1, AJM91967.1, AJM92374.1, AJM92793.1, AJM93134.1
DnaJ domain, and TPR repeat: AJM92712.1, AJM92713.1, AJM92714.1, AJM92715.1, AJM92716.1
Mixed, incl. Large ribosomal subunit rRNA binding, and TRASH domain: rpl24e, rpl22p, rpl29p, rpl-3, rpl-6, rpl18p, rplP
Mixed, incl. Tetratricopeptide repeats, and N-acyltransferase activity: AJM92353.1, AJM92354.1, AJM92355.1, AJM92911.1, AJM92912.1, AJM92913.1, AJM92914.1
Mostly uncharacterized, incl. Cell surface, and Carbon-nitrogen hydrolase: AJM91623.1, AJM91624.1, AJM91625.1, AJM91626.1, AJM91627.1, AJM91628.1, AJM91629.1, AJM91630.1, AJM91631.1, AJM91632.1, AJM91633.1, AJM91634.1, AJM91635.1, AJM92589.1, AJM92590.1
Mixed, incl. Winged helix-turn-helix DNA-binding, and Transmembrane: AJM91623.1, AJM91624.1, AJM91625.1, AJM91626.1, AJM91627.1, AJM91628.1, AJM91629.1, AJM91630.1
Mixed, incl. Vesicle, and Nucleoid: AJM91542.1, cdcB-2, AJM92240.1, AJM92241.1, AJM92242.1, AJM92243.1, cdcC, AJM92299.1, AJM92300.1, cdcA, AJM92759.1, AJM92760.1, AJM92763.1
Mixed, incl. Transcription regulator TrmB, N-terminal, and Nucleoid: AJM92240.1, AJM92241.1, AJM92242.1, AJM92243.1, cdcC
Mixed, incl. Amino sugar and nucleotide sugar metabolism, and Glycosylation: AJM91245.1, AJM91246.1, AJM91247.1, AJM91248.1, AJM91249.1, AJM91250.1, AJM91252.1, AJM91253.1, AJM91254.1, AJM91255.1, AJM91258.1, AJM91259.1, AJM91260.1, AJM91261.1, AJM91265.1, AJM91266.1, AJM91267.1, AJM91268.1, AJM91269.1, AJM91270.1, AJM91271.1, AJM91272.1, AJM91273.1, AJM91274.1, rfbC, AJM91282.1, rfbF, AJM91284.1, AJM91285.1, AJM91286.1, AJM91287.1, AJM91288.1, AJM91289.1, AJM91290.1, AJM91291.1, gmd, AJM91299.1, AJM91301.1, AJM91302.1, wecB, AJM91321.1, AJM91322.1, AJM91323.1, AJM91324.1, AJM91325.1, AJM91349.1, AJM91418.1, AJM91544.1, AJM91545.1, AJM91546.1, AJM91547.1, AJM91829.1, AJM91985.1, AJM92570.1, AJM92680.1, AJM92947.1, AJM92949.1, AJM92950.1, AJM93148.1
Mixed, incl. Amino sugar and nucleotide sugar metabolism, and Glycosylation: AJM91245.1, AJM91246.1, AJM91247.1, AJM91248.1, AJM91249.1, AJM91250.1, AJM91252.1, AJM91253.1, AJM91254.1, AJM91255.1, AJM91265.1, AJM91266.1, AJM91267.1, AJM91268.1, AJM91269.1, AJM91270.1, AJM91271.1, AJM91272.1, AJM91273.1, AJM91274.1, rfbC, AJM91282.1, rfbF, AJM91284.1, AJM91285.1, AJM91286.1, AJM91287.1, AJM91288.1, AJM91289.1, AJM91290.1, AJM91291.1, gmd, AJM91299.1, AJM91301.1, AJM91302.1, wecB, AJM91324.1, AJM91325.1, AJM91349.1, AJM91418.1, AJM91544.1, AJM91545.1, AJM91546.1, AJM91547.1, AJM91829.1, AJM91985.1, AJM92570.1, AJM92680.1, AJM92947.1, AJM92949.1, AJM92950.1, AJM93148.1
Mixed, incl. Amino sugar and nucleotide sugar metabolism, and NAD dependent epimerase/dehydratase family: AJM91265.1, AJM91266.1, AJM91267.1, AJM91268.1, AJM91269.1, AJM91270.1, AJM91271.1, AJM91272.1, AJM91273.1, AJM91274.1, rfbC, AJM91282.1, rfbF, AJM91284.1, AJM91285.1, AJM91286.1, AJM91287.1, AJM91288.1, AJM91289.1, AJM91290.1, AJM91291.1, gmd, wecB, AJM91349.1, AJM91418.1, AJM91829.1, AJM92570.1, AJM92680.1, AJM92947.1, AJM93148.1
Mixed, incl. Amino sugar and nucleotide sugar metabolism, and Polyketide sugar unit biosynthesis: AJM91265.1, AJM91266.1, AJM91267.1, AJM91268.1, AJM91269.1, AJM91270.1, AJM91271.1, AJM91272.1, AJM91273.1, AJM91274.1, rfbC, AJM91288.1, gmd, AJM91418.1, AJM91829.1, AJM92570.1, AJM92947.1, AJM93148.1
Mixed, incl. Polyketide sugar unit biosynthesis, and NeuB family: AJM91265.1, AJM91266.1, AJM91267.1, AJM91268.1, AJM91269.1, AJM91270.1, AJM91271.1, AJM91272.1, AJM91273.1, rfbC
Mixed, incl. SIS domain, and Carbohydrate metabolism: AJM91268.1, AJM91269.1, AJM91270.1, AJM91271.1, AJM91272.1
Amino sugar and nucleotide sugar metabolism: AJM91288.1, gmd, AJM91418.1, AJM91829.1, AJM92570.1, AJM92947.1, AJM93148.1
NAD dependent epimerase/dehydratase family, and UDP-N-acetylglucosamine 2-epimerase: AJM91282.1, rfbF, AJM91284.1, AJM91285.1, AJM91289.1
Mixed, incl. Glycosylation, and Met-10+ like-protein: AJM91246.1, AJM91247.1, AJM91248.1, AJM91249.1, AJM91250.1, AJM91252.1, AJM91253.1, AJM91254.1, AJM91255.1, AJM91299.1, AJM91301.1, AJM91302.1, AJM91324.1, AJM91325.1, AJM91544.1, AJM91545.1, AJM91546.1, AJM91547.1, AJM91985.1
Mixed, incl. Glycosylation, and Protein kinase-like domain superfamily: AJM91299.1, AJM91301.1, AJM91302.1, AJM91324.1, AJM91325.1, AJM91544.1, AJM91545.1, AJM91546.1, AJM91547.1, AJM91985.1
DPM1-like, and Protein kinase-like domain superfamily: AJM91544.1, AJM91545.1, AJM91546.1, AJM91547.1, AJM91985.1
Glycosyltransferase subfamily 4-like, N-terminal domain, and Glycosyltransferase 2-like: AJM91299.1, AJM91301.1, AJM91302.1, AJM91324.1, AJM91325.1
Met-10+ like-protein, and Glycosyl transferase, family 1: AJM91246.1, AJM91247.1, AJM91248.1, AJM91249.1, AJM91250.1
Mixed, incl. Ribosomal protein L18e/L15P, and Translation protein SH3-like domain superfamily: rpl18e, AJM93186.1, rpl19e, rpl-9, rpl21e
Mixed, incl. Oxidoreductase FAD-binding domain, and Inositol phosphate metabolism: AJM91852.1, AJM91853.1, AJM91854.1, ilvE-2, AJM91856.1, AJM91857.1, AJM91870.1, AJM91871.1, AJM91872.1, AJM91873.1, AJM91874.1, AJM91875.1, AJM92411.1, ino
Mixed, incl. Trm112-like, and Aminotransferase class IV: AJM91852.1, AJM91853.1, AJM91854.1, ilvE-2, AJM91856.1
Inositol phosphate metabolism, and DNA clamp loader activity: AJM91872.1, AJM91873.1, AJM91874.1, AJM91875.1, ino
Mixed, incl. Fatty acid metabolic process, and Trimeric LpxA-like superfamily: acpS, AJM91293.1, AJM91294.1, maoC, AJM91296.1, AJM91297.1
Mixed, incl. Pyridine nucleotide metabolic process, and Peptidase M50: cutA, AJM91334.1, AJM91335.1, AJM91336.1, AJM91337.1, nnrE, AJM92766.1, nnrD, AJM92768.1, AJM92769.1, AJM92770.1, AJM92771.1, AJM92772.1
Mixed, incl. Potassium, and Methyltransferase complex: nnrE, AJM92766.1, nnrD, AJM92768.1, AJM92769.1, AJM92770.1
